One subsystem of AGORA2 Campylobacter sputorum bv faecalis CCUG 20703, a genome-scale metabolic model of Campylobacter sputorum bv faecalis CCUG 20703, version 2.01: 3 reactions and 2 genes.

reaction | equation | compartment | EC | gene rule | PMID
Dimethylallyltranstransferase | Dimethylallyl diphosphate + Isopentenyl diphosphate -> Geranyl diphosphate + Diphosphate | cytosol | 2.5.1.1 | unknown gene and CSF_RS08805 and unknown genes | -
Geranyltranstransferase | Geranyl diphosphate + Isopentenyl diphosphate -> Farnesyl diphosphate + Diphosphate | cytosol | 2.5.1.10 | CSF_RS08805 and unknown genes | -
Farnesyltranstransferase (Trans, Trans, Cis-Geranylgeranyl Diphosphate-Generating) | Farnesyl diphosphate + Isopentenyl diphosphate -> Diphosphate + trans,trans,cis-Geranylgeranyl diphosphate | cytosol | 2.5.1.- | CSF_RS03950 | -

Subsystem: Cholesterol metabolism